Citrate cycle (TCA cycle) - Nitrosomonas ureae
KEGG pathway nur00020
Organism: Nitrosomonas ureae (Prokaryotes > Bacteria > Betaproteobacteria > Nitrosomonas)
The steps and any description are KEGG's general ones. This genome's genes are matched to them by orthology.
Class: Metabolism > Carbohydrate metabolism

[Citrate cycle (TCA cycle, Krebs cycle) (module M00009, complete in this genome)]
Step 1: Acetyl-CoA + Oxaloacetate <=> Citrate. Citrate + CoA <=> Acetyl-CoA + H2O + Oxaloacetate (R00351, EC 2.3.3.1). Catalysed by citrate synthase: gltA (ATY38_14295).
Step 2: Citrate <=> Isocitrate. Citrate <=> cis-Aconitate + H2O (R01325, EC 4.2.1.3). Catalysed by aconitate hydratase: acnA (ATY38_14800). Then: Isocitrate <=> cis-Aconitate + H2O (R01900, EC 4.2.1.3). Catalysed by aconitate hydratase: acnA. Alternatively: Citrate <=> Isocitrate (R01324, EC 4.2.1.3). Catalysed by aconitate hydratase: acnA.
Step 3: Isocitrate => 2-Oxoglutarate. Isocitrate + NADP+ <=> Oxalosuccinate + NADPH + H+ (R01899, EC 1.1.1.42). Catalysed by isocitrate dehydrogenase: ATY38_02660. Then: Oxalosuccinate <=> 2-Oxoglutarate + CO2 (R00268, EC 1.1.1.42). Catalysed by isocitrate dehydrogenase: ATY38_02660. Alternatively: Isocitrate + NADP+ <=> 2-Oxoglutarate + CO2 + NADPH + H+ (R00267, EC 1.1.1.42). Catalysed by isocitrate dehydrogenase: ATY38_02660.
Step 4: 2-Oxoglutarate + Enzyme N6-(lipoyl)lysine => [Dihydrolipoyllysine-residue succinyltransferase] S-succinyldihydrolipoyllysine. 2-Oxoglutarate + Thiamin diphosphate <=> 3-Carboxy-1-hydroxypropyl-ThPP + CO2 (R00621, EC 1.2.4.2). Catalysed by 2-oxoglutarate dehydrogenase E1 component: sucA (ATY38_14290). Then: 3-Carboxy-1-hydroxypropyl-ThPP + Enzyme N6-(lipoyl)lysine <=> [Dihydrolipoyllysine-residue succinyltransferase] S-succinyldihydrolipoyllysine + Thiamin diphosphate (R03316, EC 1.2.4.2). Catalysed by 2-oxoglutarate dehydrogenase E1 component: sucA. Alternatively: 2-Oxoglutarate + Enzyme N6-(lipoyl)lysine <=> [Dihydrolipoyllysine-residue succinyltransferase] S-succinyldihydrolipoyllysine + CO2 (R01700, EC 1.2.4.2). Catalysed by 2-oxoglutarate dehydrogenase E1 component: sucA.
Step 5: [Dihydrolipoyllysine-residue succinyltransferase] S-succinyldihydrolipoyllysine <=> Succinyl-CoA + Enzyme N6-(dihydrolipoyl)lysine. Succinyl-CoA + Enzyme N6-(dihydrolipoyl)lysine <=> CoA + [Dihydrolipoyllysine-residue succinyltransferase] S-succinyldihydrolipoyllysine (R02570, EC 2.3.1.61). Catalysed by 2-oxoglutarate dehydrogenase E2 component (dihydrolipoamide succinyltransferase): ATY38_14285.
Step 6: Enzyme N6-(dihydrolipoyl)lysine <=> Enzyme N6-(lipoyl)lysine. Enzyme N6-(dihydrolipoyl)lysine + NAD+ <=> Enzyme N6-(lipoyl)lysine + NADH + H+ (R07618, EC 1.8.1.4). Catalysed by dihydrolipoyl dehydrogenase: ATY38_08020, ATY38_13735, ATY38_14025.
Step 7: Succinyl-CoA <=> Succinate. ATP + Succinate + CoA <=> ADP + Orthophosphate + Succinyl-CoA (R00405, EC 6.2.1.5). Catalysed by succinyl-CoA synthetase alpha subunit: ATY38_14100; succinyl-CoA synthetase beta subunit: sucC (ATY38_14095).
Step 8: Succinate <=> Fumarate. Quinone + Succinate <=> Hydroquinone + Fumarate (R02164, EC 1.3.5.1). Catalysed by succinate dehydrogenase flavoprotein subunit: ATY38_11065; succinate dehydrogenase iron-sulfur subunit: sdhB (ATY38_14305); succinate dehydrogenase cytochrome b subunit: ATY38_11055; succinate dehydrogenase membrane anchor subunit: ATY38_11060.
Step 9: Fumarate <=> (S)-Malate. (S)-Malate <=> Fumarate + H2O (R01082, EC 4.2.1.2). Catalysed by fumarate hydratase, class II: ATY38_00890.
Step 10: (S)-Malate <=> Oxaloacetate. (S)-Malate + NAD+ <=> Oxaloacetate + NADH + H+ (R00342, EC 1.1.1.37). Catalysed by malate dehydrogenase: ATY38_06300.

[Pyruvate oxidation, pyruvate => acetyl-CoA (module M00307, complete in this genome)]
Step 1: Pyruvate + Thiamin diphosphate => 2-(alpha-Hydroxyethyl)thiamine diphosphate. Pyruvate + Thiamin diphosphate <=> 2-(alpha-Hydroxyethyl)thiamine diphosphate + CO2 (R00014, EC 1.2.4.1). Catalysed by pyruvate dehydrogenase E1 component: aceE (ATY38_12915).
Step 2: 2-(alpha-Hydroxyethyl)thiamine diphosphate + Enzyme N6-(lipoyl)lysine <=> [Dihydrolipoyllysine-residue acetyltransferase] S-acetyldihydrolipoyllysine + Thiamin diphosphate (R03270, EC 1.2.4.1). Catalysed by pyruvate dehydrogenase E1 component: aceE.
Step 3: [Dihydrolipoyllysine-residue acetyltransferase] S-acetyldihydrolipoyllysine <=> Acetyl-CoA + Enzyme N6-(dihydrolipoyl)lysine. Acetyl-CoA + Enzyme N6-(dihydrolipoyl)lysine <=> CoA + [Dihydrolipoyllysine-residue acetyltransferase] S-acetyldihydrolipoyllysine (R02569, EC 2.3.1.12). Catalysed by pyruvate dehydrogenase E2 component (dihydrolipoyllysine-residue acetyltransferase): ATY38_12920.
Alternative to steps 1-3: Pyruvate => Acetyl-CoA. Pyruvate + CoA + NAD+ <=> Acetyl-CoA + CO2 + NADH + H+ (R00209, EC 1.2.1.104). Catalysed by pyruvate dehydrogenase E1 component: aceE; dihydrolipoyl dehydrogenase: ATY38_08020, ATY38_13735, ATY38_14025; pyruvate dehydrogenase E2 component (dihydrolipoyllysine-residue acetyltransferase): ATY38_12920.
Step 4: Enzyme N6-(dihydrolipoyl)lysine <=> Enzyme N6-(lipoyl)lysine. Reaction R07618 (ATY38_08020, ATY38_13735, ATY38_14025), as in step 6 of module M00009.

[Further reactions]
Pyruvate => Oxaloacetate. ATP + Pyruvate + HCO3- <=> ADP + Orthophosphate + Oxaloacetate (R00344, EC 6.4.1.1). Catalysed by pyruvate carboxylase subunit A: ATY38_08395; pyruvate carboxylase subunit B: ATY38_08390.

[Modules complete in this genome]
Citrate cycle, first carbon oxidation, oxaloacetate => 2-oxoglutarate (M00010)
Citrate cycle, second carbon oxidation, 2-oxoglutarate => oxaloacetate (M00011)
Citrate cycle (TCA cycle, Krebs cycle) (M00009)
Pyruvate oxidation, pyruvate => acetyl-CoA (M00307)
